Organism: Brassica rapa FPsc
Source: Brapa_FPscCyc table of 20180702 (computationally predicted pathway/genome database)

Reactions in order:
1. H+ + pyruvate + D-glyceraldehyde 3-phosphate => 1-deoxy-D-xylulose 5-phosphate + CO2 (EC 2.2.1.7)
   enzyme: 1-deoxy-D-xylulose-5-phosphate synthase, encoded by Brara.A01976, Brara.C03837, Brara.C04444, Brara.J02235
2. 1-deoxy-D-xylulose 5-phosphate + NADPH + H+ => 2-C-methyl-D-erythritol 4-phosphate + NADP+ (EC 1.1.1.267)
   enzyme: 1-deoxy-D-xylulose 5-phosphate reductoisomerase, encoded by Brara.F02185, Brara.I00705
3. H+ + 2-C-methyl-D-erythritol 4-phosphate + CTP => 4-(cytidine 5'-diphospho)-2-C-methyl-D-erythritol + diphosphate (EC 2.7.7.60)
   enzyme: 4-diphosphocytidyl-2C-methyl-D-erythritol synthase, encoded by Brara.B03115
4. 4-(cytidine 5'-diphospho)-2-C-methyl-D-erythritol + ATP => H+ + 2-phospho-4-(cytidine 5'-diphospho)-2-C-methyl-D-erythritol + ADP (EC 2.7.1.148)
   enzyme: 4-(cytidine 5'-diphospho)-2-C-methyl-D-erythritol kinase, encoded by Brara.G01289
5. 2-phospho-4-(cytidine 5'-diphospho)-2-C-methyl-D-erythritol => 2-C-methyl-D-erythritol-2,4-cyclodiphosphate + CMP (EC 4.6.1.12)
   enzyme: 2-C-methyl-D-erythritol 2,4-cyclodiphosphate synthase, encoded by Brara.I01268, Brara.I01366
6. 2-C-methyl-D-erythritol-2,4-cyclodiphosphate + a reduced flavodoxin => (E)-4-hydroxy-3-methylbut-2-en-1-yl diphosphate + an oxidized flavodoxin + H2O + H+ (EC 1.17.7.3)
   no enzyme is linked to this step in the database
7. (E)-4-hydroxy-3-methylbut-2-en-1-yl diphosphate + 2 reduced ferredoxin [iron-sulfur] cluster + 2 H+ => 3-methylbut-3-en-1-yl diphosphate + 2 oxidized ferredoxin [iron-sulfur] cluster + H2O (EC 1.17.7.4)
   enzyme: isopentenyl-diphosphate:NAD(P)+ oxidoreductase, encoded by Brara.A00385, Brara.H01210
8. 3-methylbut-3-en-1-yl diphosphate <=> prenyl diphosphate (EC 5.3.3.2)
   enzyme: isopentenyl-diphosphate Δ-isomerase, encoded by Brara.A03864, Brara.C00723, Brara.C03007, Brara.E03561, Brara.G02065, Brara.G03684
9. (E)-4-hydroxy-3-methylbut-2-en-1-yl diphosphate + 2 reduced ferredoxin [iron-sulfur] cluster + 2 H+ => prenyl diphosphate + 2 oxidized ferredoxin [iron-sulfur] cluster + H2O (EC 1.17.7.4)
   enzyme: dimethylallyl-diphosphate:NAD(P)+ oxidoreductase, encoded by Brara.A00385, Brara.H01210
   follows step 6

Genes (18): Brara.A01976, Brara.C03837, Brara.C04444, Brara.J02235, Brara.F02185, Brara.I00705, Brara.B03115, Brara.G01289, Brara.I01268, Brara.I01366, Brara.A00385, Brara.H01210, Brara.A03864, Brara.C00723, Brara.C03007, Brara.E03561, Brara.G02065, Brara.G03684

Pathway name: methylerythritol phosphate pathway I

Identifier: NONMEVIPP-PWY
Synonyms: nonmevalonate isopentenyl diphosphate biosynthesis; methylerythritol phosphate degradation; MEP degradation; deoxyxylulose phosphate pathway; DOXP pathway; Rohmer pathway; isopentenyl diphosphate biosynthesis -- mevalonate-independent; nonmevalonate isoprenoid pathway; MEP pathway
Pathway class: Methylerythritol Phosphate Pathways
Part of: superpathway of geranylgeranyl diphosphate biosynthesis II (via MEP)
Linked pathways: 3-methylbut-3-en-1-yl diphosphate -> geranyl diphosphate biosynthesis -> Polyprenyl Biosynthesis; prenyl diphosphate -> geranyl diphosphate biosynthesis; D-glyceraldehyde 3-phosphate -> Glycolysis; pyruvate -> Glycolysis
Evidence in the reference record: experimental

Summary (from the reference record of this pathway):
General Information: The biosynthesis of isopentenyl diphosphate (IPP) occurs via two distinct routes: the mevalonate pathway I (MVA pathway) and the methylerythritol phosphate pathway I (MEP pathway, this pathway). In the former, IPP is synthesized from the condensation of three acetyl-CoA molecules; in contrast, in the MEP pathway IPP is synthesized via the condensation of pyruvate and D-glyceraldehyde 3-phosphate. For many years, the MVA pathway was considered to be the sole source of IPP in all living organisms, however, several inconsistencies led to the discovery of the MEP pathway in bacteria and plants. In plants the MVA pathway is located in the cytosol whilst the MEP pathway is found in plastids. In addition to the plastids of plants, the MEP pathway is present in many bacteria. However, it is not present in mammals.
